Pathway: Fatty acid elongation - Parastagonospora nodorum
KEGG pathway pno00062
Organism: Parastagonospora nodorum (Eukaryotes > Fungi > Ascomycetes > Dothideomycetes)
The steps and any description are KEGG's general ones. This genome's genes are matched to them by orthology.
Class: Metabolism > Lipid metabolism

Reactions
* (3S)-3-Hydroxyacyl-CoA <=> trans-2,3-Dehydroacyl-CoA. (3S)-3-Hydroxyacyl-CoA <=> trans-2,3-Dehydroacyl-CoA + H2O (R02685, EC 4.2.1.17). Catalysed by enoyl-CoA hydratase: SNOG_08117.
* trans-2,3-Dehydroacyl-CoA => Acyl-CoA. Acyl-CoA + NADP+ <=> trans-2,3-Dehydroacyl-CoA + NADPH + H+ (R07162, EC 1.3.1.38). Catalysed by mitochondrial enoyl-[acyl-carrier protein] reductase / trans-2-enoyl-CoA reductase: SNOG_02540.
* (S)-Hydroxyhexanoyl-CoA <=> trans-Hex-2-enoyl-CoA. (S)-Hydroxyhexanoyl-CoA <=> trans-Hex-2-enoyl-CoA + H2O (R04749, EC 4.2.1.17). Catalysed by enoyl-CoA hydratase: SNOG_08117.
* trans-Hex-2-enoyl-CoA => Hexanoyl-CoA. trans-Hex-2-enoyl-CoA + NADPH + H+ <=> Hexanoyl-CoA + NADP+ (R06985, EC 1.3.1.38). Catalysed by mitochondrial enoyl-[acyl-carrier protein] reductase / trans-2-enoyl-CoA reductase: SNOG_02540.
* (S)-3-Hydroxyoctanoyl-CoA <=> trans-Oct-2-enoyl-CoA. (S)-3-Hydroxyoctanoyl-CoA <=> trans-Oct-2-enoyl-CoA + H2O (R04746, EC 4.2.1.17). Catalysed by enoyl-CoA hydratase: SNOG_08117.
* trans-Oct-2-enoyl-CoA => Octanoyl-CoA. Octanoyl-CoA + NADP+ <=> trans-Oct-2-enoyl-CoA + NADPH + H+ (R03776, EC 1.3.1.38). Catalysed by mitochondrial enoyl-[acyl-carrier protein] reductase / trans-2-enoyl-CoA reductase: SNOG_02540.
* (S)-Hydroxydecanoyl-CoA <=> trans-Dec-2-enoyl-CoA. (S)-Hydroxydecanoyl-CoA <=> trans-Dec-2-enoyl-CoA + H2O (R04744, EC 4.2.1.17). Catalysed by enoyl-CoA hydratase: SNOG_08117.
* trans-Dec-2-enoyl-CoA => Decanoyl-CoA. Decanoyl-CoA + NADP+ <=> trans-Dec-2-enoyl-CoA + NADPH + H+ (R04753, EC 1.3.1.38). Catalysed by mitochondrial enoyl-[acyl-carrier protein] reductase / trans-2-enoyl-CoA reductase: SNOG_02540.
* (S)-3-Hydroxydodecanoyl-CoA <=> 2-trans-Dodecenoyl-CoA. (S)-3-Hydroxydodecanoyl-CoA <=> 2-trans-Dodecenoyl-CoA + H2O (R04170, EC 4.2.1.17). Catalysed by enoyl-CoA hydratase: SNOG_08117.
* 2-trans-Dodecenoyl-CoA => Lauroyl-CoA. Lauroyl-CoA + NADP+ <=> 2-trans-Dodecenoyl-CoA + NADPH + H+ (R03856, EC 1.3.1.38). Catalysed by mitochondrial enoyl-[acyl-carrier protein] reductase / trans-2-enoyl-CoA reductase: SNOG_02540.
* (S)-3-Hydroxytetradecanoyl-CoA <=> trans-Tetradec-2-enoyl-CoA. (S)-3-Hydroxytetradecanoyl-CoA <=> trans-Tetradec-2-enoyl-CoA + H2O (R04740, EC 4.2.1.17). Catalysed by enoyl-CoA hydratase: SNOG_08117.
* trans-Tetradec-2-enoyl-CoA => Tetradecanoyl-CoA. Tetradecanoyl-CoA + NADP+ <=> trans-Tetradec-2-enoyl-CoA + NADPH + H+ (R03989, EC 1.3.1.38). Catalysed by mitochondrial enoyl-[acyl-carrier protein] reductase / trans-2-enoyl-CoA reductase: SNOG_02540.
* (S)-3-Hydroxyhexadecanoyl-CoA <=> trans-Hexadec-2-enoyl-CoA. (S)-3-Hydroxyhexadecanoyl-CoA <=> trans-Hexadec-2-enoyl-CoA + H2O (R04738, EC 4.2.1.17). Catalysed by enoyl-CoA hydratase: SNOG_08117.
* trans-Hexadec-2-enoyl-CoA => Palmitoyl-CoA. Palmitoyl-CoA + NADP+ <=> trans-Hexadec-2-enoyl-CoA + NADPH + H+ (R01278, EC 1.3.1.38). Catalysed by mitochondrial enoyl-[acyl-carrier protein] reductase / trans-2-enoyl-CoA reductase: SNOG_02540.
* Palmitoyl-CoA => Hexadecanoic acid. Palmitoyl-CoA + H2O <=> CoA + Hexadecanoic acid (R01274, EC 3.1.2.22). Catalysed by palmitoyl-protein thioesterase: SNOG_05873.
* Very-long-chain 3-oxoacyl-CoA => Very-long-chain (3R)-3-hydroxyacyl-CoA. Very-long-chain (3R)-3-hydroxyacyl-CoA + NADP+ <=> Very-long-chain 3-oxoacyl-CoA + NADPH + H+ (R10826, EC 1.1.1.330). Catalysed by 17beta-estradiol 17-dehydrogenase / very-long-chain 3-oxoacyl-CoA reductase: SNOG_13627, SNOG_10899.
* Very-long-chain (3R)-3-hydroxyacyl-CoA => Very-long-chain trans-2,3-dehydroacyl-CoA. Very-long-chain (3R)-3-hydroxyacyl-CoA <=> Very-long-chain trans-2,3-dehydroacyl-CoA + H2O (R10827, EC 4.2.1.134). Catalysed by very-long-chain (3R)-3-hydroxyacyl-CoA dehydratase: SNOG_15979, SNOG_12970.
* Very-long-chain trans-2,3-dehydroacyl-CoA => Long-chain acyl-CoA. Very-long-chain acyl-CoA + NADP+ <=> Very-long-chain trans-2,3-dehydroacyl-CoA + NADPH + H+ (R10828, EC 1.3.1.93). Catalysed by very-long-chain enoyl-CoA reductase: SNOG_07391 (SNOG_07392).
* Long-chain acyl-CoA => Long-chain fatty acid. Long-chain acyl-CoA + H2O <=> Long-chain fatty acid + CoA (R09450, EC 3.1.2.2). Catalysed by acyl-coenzyme A thioesterase THEM4: SNOG_08299.
